Pathway: Valine, leucine and isoleucine degradation - Xiamenia xianingshaonis
KEGG pathway ebz00280
Organism: Xiamenia xianingshaonis (Prokaryotes > Bacteria > Actinomycetota > Xiamenia)
Projected from a reference pathway through KEGG orthologs, so not all of it need apply to this organism.
Class: Metabolism > Amino acid metabolism

[Reactions]
* L-Leucine <=> 4-Methyl-2-oxopentanoate. L-Leucine + 2-Oxoglutarate <=> 4-Methyl-2-oxopentanoate + L-Glutamate (R01090, EC 2.6.1.42). Catalysed by branched-chain amino acid aminotransferase: J7S26_05345.
* L-Valine <=> 3-Methyl-2-oxobutanoic acid. L-Valine + 2-Oxoglutarate <=> 3-Methyl-2-oxobutanoic acid + L-Glutamate (R01214, EC 2.6.1.42). Catalysed by branched-chain amino acid aminotransferase: J7S26_05345.
* L-Isoleucine <=> (S)-3-Methyl-2-oxopentanoic acid. L-Isoleucine + 2-Oxoglutarate <=> (S)-3-Methyl-2-oxopentanoic acid + L-Glutamate (R02199, EC 2.6.1.42). Catalysed by branched-chain amino acid aminotransferase: J7S26_05345.
